Dioxin degradation - Streptomyces griseoaurantiacus
KEGG pathway sgrs00621
Organism: Streptomyces griseoaurantiacus (Prokaryotes > Bacteria > Actinomycetota > Streptomyces)
The steps and any description are KEGG's general ones. This genome's genes are matched to them by orthology.
Only part of this genome's gene assignments is listed here.
Class: Metabolism > Xenobiotics biodegradation and metabolism

Reactions
2-Hydroxy-2,4-pentadienoate => 4-Hydroxy-2-oxopentanoate. 2-Hydroxy-2,4-pentadienoate + H2O <=> 4-Hydroxy-2-oxopentanoate (R02601, EC 4.2.1.80). Catalysed by 2-keto-4-pentenoate hydratase: mhpD (V9K83_03315), V9K83_04230.
4-Hydroxy-2-oxopentanoate => Pyruvate + Acetaldehyde. Acetaldehyde + Pyruvate <=> 4-Hydroxy-2-oxopentanoate (R00750, EC 4.1.3.39). Catalysed by 4-hydroxy 2-oxovalerate aldolase: dmpG (V9K83_03325).
Acetaldehyde => Acetyl-CoA. Acetaldehyde + CoA + NAD+ <=> Acetyl-CoA + NADH + H+ (R00228, EC 1.2.1.10). Catalysed by acetaldehyde dehydrogenase: V9K83_03320.
